Organism: Helianthus annuus

Inferred computationally, by protein orthology, from the curated rice pathway; names of forms and residue numbers follow that pathway's proteins.

Steps (the source gives no order):

(1) Expression of XXT1
Outputs: Homologues of XXT1
Location: cell wall
Where:
  Homologues of XXT1 = any of LOC110930029, LOC110899245

(2) Expression of EXPA17
Outputs: Homologues of EXPA17
Location: cell wall
Where:
  Homologues of EXPA17 = any of LOC110864362, LOC110903306, LOC110903267, LOC110899545

(3) Expression of FH1
Outputs: Homologues of FH1
Location: plasma membrane
Where:
  Homologues of FH1 = any of LOC110878294, LOC110873459

(4) Expression of SNDP1
Outputs: Homologues of SNDP1
Location: plasma membrane
Where:
  Homologues of SNDP1 = any of LOC110885893, LOC110929465, LOC110915958

(5) Expression of AUX1
Outputs: Homologues of AUX1
Location: plasma membrane
Where:
  Homologues of AUX1 = any of LOC110912984, LOC118486776, LOC110868946

(6) Expression of NOX3
Outputs: Homologues of NOX3
Location: plasma membrane
Where:
  Homologues of NOX3 = any of LOC110865267, LOC110938546

(7) Expression of ABIL2
Outputs: Homologues of PP2C-like
Location: cytosol
Where:
  Homologues of PP2C-like = any of LOC110886466, LOC110877781, LOC110880238

(8) Expression of SAPK10
Outputs: Homologues of SnRK2-like
Location: cytosol
Where:
  Homologues of SnRK2-like = any of HanXRQr2_Chr05g0208711, LOC110912424, LOC110908206, LOC110918506, LOC110929377, LOC110895591

Genes (25): HanXRQr2_Chr05g0208711, LOC110864362, LOC110865267, LOC110868946, LOC110873459, LOC110877781, LOC110878294, LOC110880238, LOC110885893, LOC110886466, LOC110895591, LOC110899245, LOC110899545, LOC110903267, LOC110903306, LOC110908206, LOC110912424, LOC110912984, LOC110915958, LOC110918506, LOC110929377, LOC110929465, LOC110930029, LOC110938546, LOC118486776

Name of the pathway: Development of root hair
Plant Reactome R-HAN-9639861; GO: root hair cell development (GO:0080147)

Part of: Root structure development